Cell wall biosynthesis in Lachnospiraceae nov ERR1203967
Subsystem of AGORA2 Lachnospiraceae nov ERR1203967, a genome-scale metabolic model of Lachnospiraceae nov ERR1203967, version 2.01. It holds 30 reactions and 23 genes.
Reactions are grouped by the subsystem they have in other AGORA2 strains.

1. CDP-glycerol polyglycerophosphate glycerophosphotransferase
   N-Acetyl-beta-D-mannosaminyl-1,4-N-acetyl-D- glucosaminyldiphosphoundecaprenol + 45 CDPglycerol ⇌ 45 CMP + 45 H+ + Prenol-45n teichoic acid  (cytoplasm)

2. D-alanine-polyphosphoribitol ligase
   45 D-alanine + 45 ATP + Prenol-45n teichoic acid → 45 AMP + 45 H2O + 45 Diphosphate + Prenol-45n teichoic acid-alanine substituted  (cytoplasm)

3. Teichoic acid D-alanine substituted export
   Peptidoglycan polymer (n-1 subunits) + Prenol-45n teichoic acid-alanine substituted ⇌ glycerol teichoic acid (n=45), linked, D-ala substituted + Undecaprenyl phosphate  (cytoplasm)
   Genes: ERR1203967.contigs.RAST.CDS.181 and ERR1203967.contigs.RAST.CDS.182

4. UDP-N-acetylglucosamine:undecaprenylphosphate N-acetylglucosamine -1-phosphate transferase, EC 2.7.8.33
   UDP-N-acetyl-alpha-D-glucosamine(2-) + Undecaprenyl phosphate → UMP + Undecaprenyl diphospho N-acetyl-glucosamine  (cytoplasm)

5. Minor teichoic acid synthesis (n=30)
   H2O + 30 UDP-N-acetyl-D-galactosamine(2-) + 30 UDPglucose ⇌ minor teichoic acid (acetylgalactosamine glucose phosphate, n=30) + 30 UDP + 30 UMP  (cytoplasm)

6. phospho-N-acetylmuramoyl-pentapeptide-transferase (gamma-glutamate), EC 2.7.8.13
   UDP-N-acetylmuramoyl-L-alanyl-gamma-D-glutamyl-L-lysyl-D-alanyl-D-alanine + Undecaprenyl phosphate → Undecaprenyl-diphospho-N-acetylmuramoyl-L-alanyl-gamma-D-glutamyl-L-lysyl-D-alanyl-D-alanine + UMP  (cytoplasm)
   Genes: ERR1203967.contigs.RAST.CDS.2646

7. UDP-N-acetylglucosamine-N-acetylmuramyl-(pentapeptide)pyrophosphoryl-undecaprenol N-acetylglucosamine transferase, EC 2.4.1.227
   Undecaprenyl-diphospho-N-acetylmuramoyl-L-alanyl-gamma-D-glutamyl-L-lysyl-D-alanyl-D-alanine + UDP-N-acetyl-alpha-D-glucosamine(2-) → H+ + Undecaprenyl-diphospho-N-acetylmuramoyl-(N-acetylglucosamine)-L-alanyl-gamma-D-glutamyl-L-lysyl-D-alanyl-D-alanine + UDP  (cytoplasm)
   Genes: ERR1203967.contigs.RAST.CDS.2913

8. glutamine synthetase (uaaGgla), EC 6.3.1.2
   ATP + Ammonium + Undecaprenyl-diphospho-N-acetylmuramoyl-(N-acetylglucosamine)-L-alanyl-gamma-D-glutamyl-L-lysyl-D-alanyl-D-alanine → ADP + H+ + phosphate + Undecaprenyl-diphospho-N-acetylmuramoyl-(N-acetylglucosamine)-L-alanyl-D-isoglutaminyl-L-lysyl-D-alanyl-D-alanine  (cytoplasm)
   Genes: ERR1203967.contigs.RAST.CDS.2320

9. phospho-N-acetylmuramoyl-pentapeptide-transferase (meso-2,6-diaminopimelate), EC 2.7.8.13
   Undecaprenyl phosphate + UDP-N-acetylmuramoyl-L-alanyl-D-glutamyl-meso-2,6-diaminopimeloyl-D-alanyl-D-alanine → Undecaprenyl-diphospho-N-acetylmuramoyl-L-alanyl-D-glutamyl-meso-2,6-diaminopimeloyl-D-alanyl-D-alanine + UMP  (cytoplasm)
   Genes: ERR1203967.contigs.RAST.CDS.2646

10. UDP-N-acetylglucosamine-N-acetylmuramyl-(pentapeptide)pyrophosphoryl-undecaprenol N-acetylglucosamine transferase, EC 2.4.1.227
   UDP-N-acetyl-alpha-D-glucosamine(2-) + Undecaprenyl-diphospho-N-acetylmuramoyl-L-alanyl-D-glutamyl-meso-2,6-diaminopimeloyl-D-alanyl-D-alanine → H+ + Undecaprenyl-diphospho-N-acetylmuramoyl-(N-acetylglucosamine)-L-ala-D-glu-meso-2,6-diaminopimeloyl-D-ala-D-ala + UDP  (cytoplasm)
   Genes: ERR1203967.contigs.RAST.CDS.2913

11. glutamine synthetase (uaagmda), EC 6.3.1.2
   ATP + Ammonium + Undecaprenyl-diphospho-N-acetylmuramoyl-(N-acetylglucosamine)-L-ala-D-glu-meso-2,6-diaminopimeloyl-D-ala-D-ala → ADP + H+ + phosphate + Undecaprenyl-diphospho-N-acetylmuramoyl-(N-acetylglucosamine)-L-alanyl-D-glutaminyl-meso-2,6-diaminopimeloyl-D-alanyl-D-alanine  (cytoplasm)
   Genes: ERR1203967.contigs.RAST.CDS.2320

12. Peptidoglycan subunit synthesis
   Peptidoglycan polymer (n-1 subunits) + H+ + Undecaprenyl-diphospho-N-acetylmuramoyl-(N-acetylglucosamine)-L-ala-D-glu-meso-2,6-diaminopimeloyl-D-ala-D-ala → Peptidoglycan polymer (n subunits) + CO2 + Undecaprenyl diphosphate  (cytoplasm)
   Genes: ERR1203967.contigs.RAST.CDS.1710 or ERR1203967.contigs.RAST.CDS.1708

13. undecaprenyl-diphosphatase, EC 3.6.1.27
   H2O + Undecaprenyl diphosphate → H+ + phosphate + Undecaprenyl phosphate  (cytoplasm)
   Genes: ERR1203967.contigs.RAST.CDS.1432

14. Teichoic acid glucose substituted export
   Peptidoglycan polymer (n-1 subunits) + Prenol-45n teichoic acid-glucose substituted ⇌ glycerol teichoic acid (n=45), linked, glucose substituted + Undecaprenyl phosphate  (cytoplasm)
   Genes: ERR1203967.contigs.RAST.CDS.182 and ERR1203967.contigs.RAST.CDS.181

15. Teichoic acid unsubstituted export
   Peptidoglycan polymer (n-1 subunits) + Prenol-45n teichoic acid ⇌ glycerol teichoic acid (n=45), linked, unsubstituted + Undecaprenyl phosphate  (cytoplasm)
   Genes: ERR1203967.contigs.RAST.CDS.182 and ERR1203967.contigs.RAST.CDS.181

16. Polyglycerol-phosphate alpha-glucosyltransferase
   Prenol-45n teichoic acid + 45 UDPglucose ⇌ 45 H+ + Prenol-45n teichoic acid-glucose substituted + 45 UDP  (cytoplasm)

17. Ethanolamine ammonia-lyase, EC 4.3.1.7
   Ethanolamine → Acetaldehyde + Ammonium  (cytoplasm)
   Genes: ERR1203967.contigs.RAST.CDS.742 or ERR1203967.contigs.RAST.CDS.743

18. glucosamine-1-phosphate N-acetyltransferase, EC 2.3.1.157
   Acetyl-CoA + D-Glucosamine 1-phosphate → N-Acetyl-D-glucosamine 1-phosphate + CoA + H+  (cytoplasm)
   Genes: unknown gene and ERR1203967.contigs.RAST.CDS.3192

19. glutamine synthetase (uaaAgld), EC 6.3.1.2
   ATP + Ammonium + Undecaprenyl-diphospho-N-acetylmuramoyl-(N-acetylglucosamine)-L-alanyl-D-glutamyl-L-lysyl-D-alanyl-D-alanine → ADP + H+ + phosphate + Undecaprenyl-diphospho-N-acetylmuramoyl-(N-acetylglucosamine)-L-alanyl-D-glutaminyl-L-lysyl-D-alanyl-D-alanine  (cytoplasm)
   Genes: ERR1203967.contigs.RAST.CDS.2320

20. Hexadecanoyl(palmitoyl)-glycerol-3-phosphate O-acyltransferase
   Glycerol 3-phosphate + fa6coa,Iso-C16:0 CoA Isohexadecanoyl-CoA ⇌ 1-hexadecanoyl-sn-glycerol 3-phosphate + CoA  (cytoplasm)
   Genes: ERR1203967.contigs.RAST.CDS.2692 and ERR1203967.contigs.RAST.CDS.2598

21. phosphoglucosamine mutase, EC 5.4.2.10
   D-Glucosamine 1-phosphate ⇌ D-Glucosamine 6-phosphate  (cytoplasm)
   Genes: ERR1203967.contigs.RAST.CDS.1759 or ERR1203967.contigs.RAST.CDS.271 or ERR1203967.contigs.RAST.CDS.2897

22. Stearoyl-glycerol-3-phosphate O-acyltransferase
   Glycerol 3-phosphate + Stearoyl-CoA (n-C18:0CoA) → 1-octadecanoyl-sn-glycerol 3-phosphate + CoA  (cytoplasm)
   Genes: ERR1203967.contigs.RAST.CDS.2692 and ERR1203967.contigs.RAST.CDS.2598

23. Tetradecanoyl-CoA(myristoyl)-glycerol-3-phosphate O-acyltransferase
   Glycerol 3-phosphate + Tetradecanoyl-CoA (n-C14:0CoA) ⇌ 1-tetradecanoyl-sn-glycerol 3-phosphate + CoA  (cytoplasm)
   Genes: ERR1203967.contigs.RAST.CDS.2598 and ERR1203967.contigs.RAST.CDS.2692

24. DTDP-4-Dehydrorhamnose 3, 5-Epimerase, EC 5.1.3.13
   dTDP-4-dehydro-6-deoxy-alpha-D-glucose(2-) → dTDP-4-dehydro-6-deoxy-L-mannose(2-)  (cytoplasm)
   Genes: ERR1203967.contigs.RAST.CDS.180

25. UDP-N-acetylenolpyruvoylglucosamine reductase, EC 1.1.1.158
   H+ + NADPH + UDP-N-acetyl-3-O-(1-carboxyvinyl)-D-glucosamine → NADP+ + UDP-N-acetylmuramate  (cytoplasm)
   Genes: ERR1203967.contigs.RAST.CDS.1713

26. UDP-N-acetylmuramoyl-L-alanine synthetase, EC 6.3.2.8
   L-alanine + ATP + UDP-N-acetylmuramate → ADP + H+ + phosphate + UDP-N-acetylmuramoyl-L-alanine  (cytoplasm)
   Genes: ERR1203967.contigs.RAST.CDS.2809

27. UDP-N-acetylmuramoyl-L-alanyl-D-glutamate synthetase, EC 6.3.2.9
   ATP + D-Glutamate + UDP-N-acetylmuramoyl-L-alanine → ADP + H+ + phosphate + UDP-N-acetylmuramoyl-L-alanyl-D-glutamate  (cytoplasm)
   Genes: ERR1203967.contigs.RAST.CDS.3344 or ERR1203967.contigs.RAST.CDS.2647

28. UDP-N-acetylmuramoyl-L-alanyl-D-glutamyl-meso-2,6-diaminopimelate synthetase, EC 6.3.2.13
   meso-2,6-Diaminoheptanedioate + ATP + UDP-N-acetylmuramoyl-L-alanyl-D-glutamate → ADP + H+ + phosphate + UDP-N-acetylmuramoyl-L-alanyl-D-gamma-glutamyl-meso-2,6-diaminopimelate  (cytoplasm)
   Genes: ERR1203967.contigs.RAST.CDS.279

29. UDP-N-acetylmuramoyl-L-alanyl-D-glutamyl-meso-2,6-diaminopimeloyl-D-alanyl-D-alanine synthetase, EC 6.3.2.15
   D-Alanyl-D-alanine + ATP + UDP-N-acetylmuramoyl-L-alanyl-D-gamma-glutamyl-meso-2,6-diaminopimelate → ADP + H+ + phosphate + UDP-N-acetylmuramoyl-L-alanyl-D-glutamyl-meso-2,6-diaminopimeloyl-D-alanyl-D-alanine  (cytoplasm)

30. Undecaprenyl diphosphate synthase, EC 2.5.1.31
   Farnesyl diphosphate + 8 Isopentenyl diphosphate → 8 Diphosphate + Undecaprenyl diphosphate  (cytoplasm)
   Genes: ERR1203967.contigs.RAST.CDS.732